Dehalococcoides mccartyi KBTCE3
===============================

Carbohydrate-active enzymes of this genome, by CAZy family (locus or protein name [GenBank protein]).
Taxonomy ID: 61435
Lineage: cellular organisms; Bacteria; Bacillati; Chloroflexota; Dehalococcoidia; Dehalococcoidales; Dehalococcoidaceae; Dehalococcoides
GlycosylTransferases (GT) in 9 proteins; Carbohydrate Esterases (CE) in 1 proteins

GT2 (4): B1774_00830 [AQU03999.1]; B1774_00865 [AQU04005.1]; B1774_00855 [AQU05077.1]; B1774_00825 [AQU03998.1]
GT2+CE4 (1): B1774_04755 [AQU04703.1]
GT4 (4): B1774_04060 [AQU04587.1]; B1774_00820 [AQU03997.1]; B1774_03945 [AQU04567.1]; B1774_00870 [AQU04006.1]